Traes_6DS_2B2F9C290 targets (part 8 of 14)
Triticum aestivum, PlantRegMap

Genes with the motif in their promoter, continued:
Traes_3DL_74224C4B8, Traes_3DL_75BB42AD6, Traes_3DL_75C1AD4F3, Traes_3DL_784CF553D, Traes_3DL_7875A70BA, Traes_3DL_794B10D16, Traes_3DL_796D247E4, Traes_3DL_7CC414F24, Traes_3DL_7CE1EF9A5, Traes_3DL_7E7004C29, Traes_3DL_7E980C685, Traes_3DL_81EA79193, Traes_3DL_82308E49F, Traes_3DL_83BDA50E2, Traes_3DL_8404269F8, Traes_3DL_878F00E00, Traes_3DL_87B423791, Traes_3DL_886A895A4, Traes_3DL_8C5C2B64B, Traes_3DL_8CB17B9AA, Traes_3DL_91DE9F6A4, Traes_3DL_923933BC0, Traes_3DL_927AB8E99, Traes_3DL_929F173B6, Traes_3DL_940A89913,
Traes_3DL_948966C72, Traes_3DL_94EA3D1F3, Traes_3DL_9525125C7, Traes_3DL_9830E4264, Traes_3DL_98A98C06F1, Traes_3DL_98D02CB55, Traes_3DL_99397C46F, Traes_3DL_9B95CA291, Traes_3DL_9C56C1BBF, Traes_3DL_9DF24F321, Traes_3DL_9DF7C3F93, Traes_3DL_9F10B03B5, Traes_3DL_A162F2A81, Traes_3DL_A3519FAF7, Traes_3DL_A3F6858D0, Traes_3DL_A4CE4413B, Traes_3DL_A515D882E, Traes_3DL_A60DDEC64, Traes_3DL_A6713EED4, Traes_3DL_A6EA0FB2A, Traes_3DL_A709CB441, Traes_3DL_A752D3BF3, Traes_3DL_A8CB5C4A9, Traes_3DL_A945D8206, Traes_3DL_A9B29A8A1,
Traes_3DL_A9FCDB44B, Traes_3DL_AA7D33342, Traes_3DL_AB2AF7C94, Traes_3DL_AC265D2C2, Traes_3DL_AE21424BF, Traes_3DL_AFEEAB371, Traes_3DL_B1A4114DC, Traes_3DL_B26AD7984, Traes_3DL_B3BA983EC, Traes_3DL_B3E83F90A, Traes_3DL_B42DE4053, Traes_3DL_B4EC6FA95, Traes_3DL_B4FAE85A3, Traes_3DL_B5AC37ED4, Traes_3DL_B6610BE01, Traes_3DL_B721591DE, Traes_3DL_B7AFBF20C, Traes_3DL_BA3BF5F13, Traes_3DL_BBAEC5571, Traes_3DL_C012408E4, Traes_3DL_C22C625F6, Traes_3DL_C22D418C3, Traes_3DL_C3C99E41D, Traes_3DL_C58A4AB9C, Traes_3DL_C5F603601,
Traes_3DL_C64C3D420, Traes_3DL_C6C6B3199, Traes_3DL_C73683B71, Traes_3DL_C8068FC83, Traes_3DL_C84C0BCBC, Traes_3DL_CBD6C382E, Traes_3DL_CCCAF26BC, Traes_3DL_CD3C7CD90, Traes_3DL_CDBB45EBA, Traes_3DL_CDF98F11F, Traes_3DL_CE1222409, Traes_3DL_D0787AEE5, Traes_3DL_D12BB3CDF, Traes_3DL_D25410AD8, Traes_3DL_D6A294E13, Traes_3DL_D74B19361, Traes_3DL_D974C29D0, Traes_3DL_D9C26DC9C, Traes_3DL_D9F5C6B7F, Traes_3DL_DB2EC12F7, Traes_3DL_DB5247FD1, Traes_3DL_DB7E2489A, Traes_3DL_DBDDA145D, Traes_3DL_DC5BA7374, Traes_3DL_DD5E4248E,
Traes_3DL_DEA9A414D, Traes_3DL_DECEECC8C, Traes_3DL_E2ED4A93E, Traes_3DL_E436E0600, Traes_3DL_E7165AB7A, Traes_3DL_E7ACE67D7, Traes_3DL_E81FADE35, Traes_3DL_E88B7F6B9, Traes_3DL_E9D662596, Traes_3DL_E9FFC0915, Traes_3DL_EA11AA497, Traes_3DL_EAE67F3E4, Traes_3DL_EB2081A3C, Traes_3DL_EB287F877, Traes_3DL_EFB2D973B, Traes_3DL_F015D4800, Traes_3DL_F2E4FF6E6, Traes_3DL_F5A965E81, Traes_3DL_F9CD0CEFF, Traes_3DL_FA4E3130A, Traes_3DL_FBDAB64AA, Traes_3DL_FC5B76CEE, Traes_3DL_FEC95D73B, Traes_3DS_00A49D2B7, Traes_3DS_01B30A76D,
Traes_3DS_04559BAAD, Traes_3DS_0A48A6202, Traes_3DS_0C812CC40, Traes_3DS_0F0FA1EF3, Traes_3DS_0F9AF1C21, Traes_3DS_139C906DE, Traes_3DS_197335163, Traes_3DS_19EC983D4, Traes_3DS_1D1C66EA4, Traes_3DS_262C70465, Traes_3DS_2812485F7, Traes_3DS_2BA4812B7, Traes_3DS_2D152D7C4, Traes_3DS_2EF48AB54, Traes_3DS_2F2FB99B9, Traes_3DS_2F6D484B6, Traes_3DS_2FC7A6190, Traes_3DS_312B5AE1B, Traes_3DS_31B0043F6, Traes_3DS_32092CFF0, Traes_3DS_3464F9D37, Traes_3DS_35CFD7CDA, Traes_3DS_36E4A1733, Traes_3DS_39375D862, Traes_3DS_3981FE085,
Traes_3DS_3BCB7698D, Traes_3DS_3DD5C6DCB, Traes_3DS_3F0F324EE, Traes_3DS_3F3B9441D, Traes_3DS_40260C234, Traes_3DS_45F59D037, Traes_3DS_4E61EE6EA, Traes_3DS_4F50A227C, Traes_3DS_525EC7388, Traes_3DS_548F111F41, Traes_3DS_54EFC7319, Traes_3DS_561941A6E, Traes_3DS_57EA31670, Traes_3DS_58EF51169, Traes_3DS_5A7507F94, Traes_3DS_5BD2207C6, Traes_3DS_5D8ACD06A, Traes_3DS_641D55608, Traes_3DS_642F82187, Traes_3DS_66016AD92, Traes_3DS_676262AEC, Traes_3DS_6A6AA15FF, Traes_3DS_6B1CBEDE8, Traes_3DS_6D28014F7, Traes_3DS_6E12D9B21,
Traes_3DS_6E3D9B22B, Traes_3DS_73A007E8D, Traes_3DS_79E021146, Traes_3DS_7A14972E1, Traes_3DS_7CEA583D5, Traes_3DS_7D0D8F69F, Traes_3DS_7D20BA4C2, Traes_3DS_7DA6A8B01, Traes_3DS_7FE932047, Traes_3DS_83BC04951, Traes_3DS_84F6307D5, Traes_3DS_851A5EEC3, Traes_3DS_862E4ADF7, Traes_3DS_86D239742, Traes_3DS_86DD6E0A6, Traes_3DS_8D2A92EF2, Traes_3DS_8D5FB9E84, Traes_3DS_8E2352BC11, Traes_3DS_9155F5F69, Traes_3DS_92C9B2651, Traes_3DS_93967C3D1, Traes_3DS_948E05987, Traes_3DS_94B0E5238, Traes_3DS_968562357, Traes_3DS_97FD8CBCC,
Traes_3DS_999A9C6B4, Traes_3DS_9B89BAD5A, Traes_3DS_9FA99602B, Traes_3DS_AB1F42129, Traes_3DS_B4E32E833, Traes_3DS_B77CEE460, Traes_3DS_B886F28ED, Traes_3DS_B9D0CD9A2, Traes_3DS_BB1554F30, Traes_3DS_BCC8E78ED, Traes_3DS_C03A71108, Traes_3DS_C148D43AF, Traes_3DS_C155A8F0B, Traes_3DS_C5C758F2A, Traes_3DS_C671EADC7, Traes_3DS_C74F56379, Traes_3DS_C8ABEABD5, Traes_3DS_C8FA6B6A2, Traes_3DS_CB161F27C, Traes_3DS_CCF02E869, Traes_3DS_CE5B889CC, Traes_3DS_CFF4528B4, Traes_3DS_D1E0EF163, Traes_3DS_D93005A86, Traes_3DS_DACF29EA6,
Traes_3DS_DF23FE973, Traes_3DS_E02BFA9ED, Traes_3DS_E1D275C81, Traes_3DS_E4FD8BE97, Traes_3DS_E5937A15B, Traes_3DS_E60C1AD2B, Traes_3DS_EC577E1FD, Traes_3DS_ECB844CBC, Traes_3DS_EE1AC78FC, Traes_3DS_EFBA96AF7, Traes_3DS_F2AFD53F5, Traes_3DS_F407A7F88, Traes_3DS_F74349DF3, Traes_3DS_F959CA2D7, Traes_3DS_F9F3AA9B5, Traes_3DS_FB009D102, Traes_3DS_FBEB65A89, Traes_3DS_FD1CA2815, Traes_3DS_FEECE39D3, Traes_3DS_FEED7D3D8, Traes_3DS_FFF91919F, Traes_4AL_0003F8931, Traes_4AL_001CD0D65, Traes_4AL_005C75E88, Traes_4AL_00BA073E8,
Traes_4AL_00E0A8E92, Traes_4AL_011B0645D, Traes_4AL_0129C8810, Traes_4AL_017BD682A, Traes_4AL_017DF1937, Traes_4AL_03689A52A, Traes_4AL_0391CAB22, Traes_4AL_03FA973CB, Traes_4AL_042609EF0, Traes_4AL_044132AF3, Traes_4AL_045792989, Traes_4AL_0698C0D39, Traes_4AL_06CB7AE18, Traes_4AL_073B58EAA, Traes_4AL_080706A7E, Traes_4AL_085244D47, Traes_4AL_085C24C2E, Traes_4AL_096D26391, Traes_4AL_09739B069, Traes_4AL_09CB42FFB, Traes_4AL_09ECEC7C6, Traes_4AL_0A3A59023, Traes_4AL_0A4CEFC07, Traes_4AL_0A76DB7A4, Traes_4AL_0B6E8084A,
Traes_4AL_0B707A57D, Traes_4AL_0BD973567, Traes_4AL_0C3D39404, Traes_4AL_0C853827C, Traes_4AL_0DA352F7A, Traes_4AL_0DF1F5B781, Traes_4AL_0F27C08FE, Traes_4AL_1103BA939, Traes_4AL_112950ABE, Traes_4AL_11B397C14, Traes_4AL_127B4EBAE, Traes_4AL_127F7689C, Traes_4AL_128D87047, Traes_4AL_12A0DD222, Traes_4AL_140E3F2AC, Traes_4AL_145D49478, Traes_4AL_14A81F225, Traes_4AL_15A19D331, Traes_4AL_15D992FDB, Traes_4AL_16908E0CA, Traes_4AL_178C0885B, Traes_4AL_17C974117, Traes_4AL_183973F7A, Traes_4AL_18696DF2E, Traes_4AL_19C645FBD,
Traes_4AL_1AF57B7C1, Traes_4AL_1B5729478, Traes_4AL_1BABE7DB9, Traes_4AL_1BFB9DA43, Traes_4AL_1C1BDF7A0, Traes_4AL_1C63E8B90, Traes_4AL_1CA990EDF, Traes_4AL_1CC83F0F7, Traes_4AL_1CD626203, Traes_4AL_1CE09621C, Traes_4AL_1DD720D50, Traes_4AL_1E9C37327, Traes_4AL_1F49A9D0D, Traes_4AL_20224E98A, Traes_4AL_205E88570, Traes_4AL_2118839B2, Traes_4AL_2124F80A1, Traes_4AL_2126BB3BD, Traes_4AL_21753B4FC, Traes_4AL_21AB7827C, Traes_4AL_230A15442, Traes_4AL_2416286BE, Traes_4AL_26117D669, Traes_4AL_262C70465, Traes_4AL_263EE0051,
Traes_4AL_26CB287D3, Traes_4AL_27219622D, Traes_4AL_273ACCFFD, Traes_4AL_27C235951, Traes_4AL_27F54162C, Traes_4AL_27FCF3D8A, Traes_4AL_287B5D344, Traes_4AL_288923C66, Traes_4AL_28D5BD3CA, Traes_4AL_28D5BD3CA1, Traes_4AL_290E7D446, Traes_4AL_2972B9FCD, Traes_4AL_2A6C6F593, Traes_4AL_2BE36D3B7, Traes_4AL_2C8A9D4E8, Traes_4AL_2CBF8EFBF, Traes_4AL_2D1616A52, Traes_4AL_2DC24CE38, Traes_4AL_2E26DE3F6, Traes_4AL_2E2B125F6, Traes_4AL_2E796609C, Traes_4AL_2EC6083D7, Traes_4AL_2ED962D2C, Traes_4AL_2F032282C, Traes_4AL_2F0A77294,
Traes_4AL_2F0A772941, Traes_4AL_2FC8027D2, Traes_4AL_304857244, Traes_4AL_30684624B, Traes_4AL_3092D9C2A, Traes_4AL_316A6A39E, Traes_4AL_32A7AA1C3, Traes_4AL_32D2FCD9E1, Traes_4AL_3464D151A, Traes_4AL_350F24589, Traes_4AL_36D63D2CA, Traes_4AL_36FAF99DE1, Traes_4AL_37ABE2930, Traes_4AL_37ABE29301, Traes_4AL_38AADA33F, Traes_4AL_3938A5A70, Traes_4AL_39805E711, Traes_4AL_399C228CE, Traes_4AL_39C161D66, Traes_4AL_39D319FBC, Traes_4AL_39EBA159D, Traes_4AL_3AFF9664B, Traes_4AL_3B05D8EC6, Traes_4AL_3B6AE8442, Traes_4AL_3BE1CA5A8,
Traes_4AL_3C11D1759, Traes_4AL_3C1D2E181, Traes_4AL_3C7432A1E, Traes_4AL_3D689F240, Traes_4AL_3D862C090, Traes_4AL_3DC676974, Traes_4AL_3E480794D, Traes_4AL_3F0864D1C, Traes_4AL_3FF449924, Traes_4AL_40260C234, Traes_4AL_4031B00F8, Traes_4AL_418A24628, Traes_4AL_418B81394, Traes_4AL_42B00DD28, Traes_4AL_42D61AC6A, Traes_4AL_43B6CA03B, Traes_4AL_43B6CA03B1, Traes_4AL_43C067DBB, Traes_4AL_445A910EB, Traes_4AL_44A0F4086, Traes_4AL_44C4C0B50, Traes_4AL_45413B08D, Traes_4AL_4547FCBE4, Traes_4AL_457F7896A, Traes_4AL_45EC959541,
Traes_4AL_45EFB118E, Traes_4AL_4628E2B0C, Traes_4AL_464720845, Traes_4AL_4653F40EF, Traes_4AL_46A48F3BF, Traes_4AL_46C6D02D6, Traes_4AL_482E04413, Traes_4AL_4846D53C9, Traes_4AL_48A716ECE, Traes_4AL_497775E8F, Traes_4AL_49A8E719D, Traes_4AL_4ABAD44F6, Traes_4AL_4B6A20EB3, Traes_4AL_4C3B1561B, Traes_4AL_4CF2CD256, Traes_4AL_4DAAEA487, Traes_4AL_4DD2D3F7B, Traes_4AL_4F0F8EB79, Traes_4AL_4F5C07AF8, Traes_4AL_4FB641EB3, Traes_4AL_4FC95187D, Traes_4AL_504C8483F, Traes_4AL_508BBC1E9, Traes_4AL_510245D571, Traes_4AL_525B8BAA8,
Traes_4AL_52C5B673D, Traes_4AL_5319DD7C1, Traes_4AL_536162239, Traes_4AL_538993FFD, Traes_4AL_54D8E889A, Traes_4AL_550427A44, Traes_4AL_559236803, Traes_4AL_55C12FFDC, Traes_4AL_55E39692D, Traes_4AL_563C4FCFF, Traes_4AL_5659286D11, Traes_4AL_568959636, Traes_4AL_57401F2FC, Traes_4AL_58194AF33, Traes_4AL_5819AF5D6, Traes_4AL_59B858338, Traes_4AL_59C841D89, Traes_4AL_59D42FE0A, Traes_4AL_5AA1DFD55, Traes_4AL_5AA5EBC03, Traes_4AL_5B24F0322, Traes_4AL_5B57E68B4, Traes_4AL_5D644DE5A, Traes_4AL_5DBC8A862, Traes_4AL_5DC370146,
Traes_4AL_5DE43D655, Traes_4AL_5DE83AEC8, Traes_4AL_5E7F93445, Traes_4AL_5E86DF14B, Traes_4AL_5F32D5D80, Traes_4AL_607DC5FB9, Traes_4AL_60D79FB15, Traes_4AL_60DF5384D, Traes_4AL_61B6D8837, Traes_4AL_621551910, Traes_4AL_622E46DDF, Traes_4AL_62AF91841, Traes_4AL_635D8CE5C, Traes_4AL_6367712DA, Traes_4AL_63E33E229, Traes_4AL_63F62F96F, Traes_4AL_6566FA47B, Traes_4AL_65A89094D, Traes_4AL_661E514A5, Traes_4AL_66D3F8329, Traes_4AL_676AE86AF, Traes_4AL_6770A8F27, Traes_4AL_680BF4C17, Traes_4AL_681AFA82C, Traes_4AL_685C7FA1D,
Traes_4AL_688F0EA17, Traes_4AL_68B60F6AA, Traes_4AL_68FAFA3FA, Traes_4AL_69EEFB3DA, Traes_4AL_6A4A1D3B0, Traes_4AL_6A895C8C0, Traes_4AL_6B088591C, Traes_4AL_6B540C95C, Traes_4AL_6C152CCAE, Traes_4AL_6C5C604A0, Traes_4AL_6D0CB768A, Traes_4AL_6D9194FD5, Traes_4AL_6DD79C11B, Traes_4AL_6E7713B2F, Traes_4AL_6F3254DA9, Traes_4AL_6F3D0ACCA, Traes_4AL_70CC7A646, Traes_4AL_70FD38EE6, Traes_4AL_710B39988, Traes_4AL_711CE4DC9, Traes_4AL_71E0C196D, Traes_4AL_7241716B6, Traes_4AL_72BC55E91, Traes_4AL_72C3E1EAD, Traes_4AL_7312081FA,
Traes_4AL_7389CC4D6, Traes_4AL_769FF73F6, Traes_4AL_76AF95CA9, Traes_4AL_76CB2DE24, Traes_4AL_7742FFD9E, Traes_4AL_77C11407B, Traes_4AL_7830D8A96, Traes_4AL_783D5A8DE, Traes_4AL_7A31A5392, Traes_4AL_7A49D265B, Traes_4AL_7A841CAD2, Traes_4AL_7AD093970, Traes_4AL_7ADF570D9, Traes_4AL_7B4A6F76A, Traes_4AL_7B7DBF916, Traes_4AL_7C855931B, Traes_4AL_7CC1A63D3, Traes_4AL_7D3A285E4, Traes_4AL_7D9BCA397, Traes_4AL_7DA31D3F3, Traes_4AL_7DDCFABE9, Traes_4AL_7E1332E32, Traes_4AL_7E93C2ECA, Traes_4AL_7EFEEF7C9, Traes_4AL_80E3D678B,
Traes_4AL_80FA5B873, Traes_4AL_811FE2962, Traes_4AL_81AAFD885, Traes_4AL_81EF65E93, Traes_4AL_8224C29A9, Traes_4AL_824C5E0F6, Traes_4AL_83D4C0825, Traes_4AL_83F6BBE38, Traes_4AL_844FA7809, Traes_4AL_8471BAE31, Traes_4AL_85A871356, Traes_4AL_861E8DBD8, Traes_4AL_8628F7A39, Traes_4AL_862B77F1D, Traes_4AL_873E4F2F7, Traes_4AL_87F6E077F, Traes_4AL_8849AE1BC, Traes_4AL_884BA5746, Traes_4AL_884E74F51, Traes_4AL_8911073AB, Traes_4AL_89D08AD10, Traes_4AL_8A16D0A1E, Traes_4AL_8BCE46958, Traes_4AL_8C7636C36, Traes_4AL_8D08D8BFF,
Traes_4AL_8D575A6C4, Traes_4AL_8D6A610BE, Traes_4AL_8DE0CBE83, Traes_4AL_8E228FA32, Traes_4AL_8E228FA321, Traes_4AL_8E8063A5D, Traes_4AL_8EF2C2D8D, Traes_4AL_8F0290B9D, Traes_4AL_8FABAA6C3, Traes_4AL_8FF093C46, Traes_4AL_921B6ADAB, Traes_4AL_922EC410A, Traes_4AL_92E1FDAEE, Traes_4AL_9378EF43C, Traes_4AL_941C0E3EF, Traes_4AL_949964316, Traes_4AL_94BCE76E7, Traes_4AL_94E76D27B, Traes_4AL_950BBBFA8, Traes_4AL_952197B48, Traes_4AL_95B0D2082, Traes_4AL_95C783072, Traes_4AL_95E3ABDAD, Traes_4AL_96068A41E, Traes_4AL_96E6567CA,
Traes_4AL_9741E1263, Traes_4AL_97514210E, Traes_4AL_97993EA61, Traes_4AL_97FC445F4, Traes_4AL_987BF5EF5, Traes_4AL_9A01E952D, Traes_4AL_9AEF93DEE, Traes_4AL_9B60B9843, Traes_4AL_9BC46EEBB, Traes_4AL_9C2555C8A, Traes_4AL_9C71539AB, Traes_4AL_9C8056A85, Traes_4AL_9D2EFE3AB, Traes_4AL_9E66EFCF8, Traes_4AL_9EAD22CAB, Traes_4AL_9F0A21C32, Traes_4AL_9F74E0398, Traes_4AL_9F88CEABA, Traes_4AL_9FBB8D86B, Traes_4AL_A06C77AF6, Traes_4AL_A086BD8A6, Traes_4AL_A0ED75A26, Traes_4AL_A1BEA87AB, Traes_4AL_A22E3977B, Traes_4AL_A22E3977B1,
Traes_4AL_A2E9445E3, Traes_4AL_A2FA32790, Traes_4AL_A40525A54, Traes_4AL_A58C48417, Traes_4AL_A5AC2BDF2, Traes_4AL_A5BC0BDBA, Traes_4AL_A5CD884CC, Traes_4AL_A5E7EC1A3, Traes_4AL_A710BA481, Traes_4AL_A728DE57C, Traes_4AL_A74AC2EDC, Traes_4AL_A761782A1, Traes_4AL_A7892B623, Traes_4AL_A7BA1F61B, Traes_4AL_A817C78D7, Traes_4AL_A8751CB8F, Traes_4AL_A8EB51E0B, Traes_4AL_A8F6DFDF9, Traes_4AL_A9FD8FBC8, Traes_4AL_AA0CC6D2F, Traes_4AL_AAB266A02, Traes_4AL_AAB4A4DDB, Traes_4AL_AAE3CB26D, Traes_4AL_AAF1F0F43, Traes_4AL_AB376EAC5,
Traes_4AL_AB3C62E5A, Traes_4AL_ACA5DBB90, Traes_4AL_AD81E7D4B, Traes_4AL_AE1C2F50D, Traes_4AL_AECA32B9B, Traes_4AL_AF1D10B40, Traes_4AL_AF3BE0639, Traes_4AL_B076DFC4C, Traes_4AL_B0B1A06D3, Traes_4AL_B17B1C204, Traes_4AL_B17E37C59, Traes_4AL_B185ECEB6, Traes_4AL_B252CB2F2, Traes_4AL_B261A1FAF, Traes_4AL_B2BAE836A, Traes_4AL_B3963A0E7, Traes_4AL_B4D64A274, Traes_4AL_B4D6FEA07, Traes_4AL_B555AD04F, Traes_4AL_B587AADD1, Traes_4AL_B61007252, Traes_4AL_B613811A6, Traes_4AL_B6154ED13, Traes_4AL_B616E1A74, Traes_4AL_B61CC1B2A,
Traes_4AL_B67512BAD, Traes_4AL_B68D8BBCF, Traes_4AL_B6C20BAB9, Traes_4AL_B6D3C0C78, Traes_4AL_B7076F544, Traes_4AL_B88891C7A, Traes_4AL_B90EB7EDB, Traes_4AL_B9E73D52C, Traes_4AL_B9FA07247, Traes_4AL_BA543D2C4, Traes_4AL_BACA1A033, Traes_4AL_BAEC80BF7, Traes_4AL_BC54910D5, Traes_4AL_BC6B73F60, Traes_4AL_BC704AB76, Traes_4AL_BCAF03F9B, Traes_4AL_BD1CF1693, Traes_4AL_BE200647B, Traes_4AL_BE80FCB64, Traes_4AL_BFD24A892, Traes_4AL_C04AC0228, Traes_4AL_C05CDAE1A, Traes_4AL_C060BF9F6, Traes_4AL_C1663E48F, Traes_4AL_C1D3DC55D,
Traes_4AL_C217A20A1, Traes_4AL_C2DAF8C4F, Traes_4AL_C30406196, Traes_4AL_C318D617D, Traes_4AL_C5DDAC081, Traes_4AL_C6DDF9820, Traes_4AL_C75C539FD, Traes_4AL_C781BF843, Traes_4AL_C7E2BAF86, Traes_4AL_C863DCEDC, Traes_4AL_C93A36B92, Traes_4AL_C9430F2A2, Traes_4AL_C98FC32FC, Traes_4AL_CA2EC7BFF1, Traes_4AL_CA5EEDAD5, Traes_4AL_CA650B221, Traes_4AL_CAA85DA5F, Traes_4AL_CAF4E16B5, Traes_4AL_CB8B79E3A, Traes_4AL_CB8D23679, Traes_4AL_CBF1CEA31, Traes_4AL_CC5803BED, Traes_4AL_CCA6E7CD4, Traes_4AL_CCA8F5C73, Traes_4AL_CCCCAC4D0,
Traes_4AL_CE5670268, Traes_4AL_CE95B37EA, Traes_4AL_CF25CB5F3, Traes_4AL_CF4795AF7, Traes_4AL_CF6A76C93, Traes_4AL_CFA8649DA, Traes_4AL_D026163B1, Traes_4AL_D18DE013B1, Traes_4AL_D1EB3990D, Traes_4AL_D261C146C, Traes_4AL_D288B9954, Traes_4AL_D2D2EAD80, Traes_4AL_D2D7703821, Traes_4AL_D36AECFD7, Traes_4AL_D373DA13E, Traes_4AL_D3AD24DF3, Traes_4AL_D419309E5, Traes_4AL_D433BBB97, Traes_4AL_D48F859A7, Traes_4AL_D4BDE3DE7, Traes_4AL_D53883B0D, Traes_4AL_D59182AEA, Traes_4AL_D5A87654A, Traes_4AL_D7A91416B, Traes_4AL_D7CEEBE8C,
Traes_4AL_D867856B8, Traes_4AL_D8CCE0D2E, Traes_4AL_D96490765, Traes_4AL_D9FFAAA1A, Traes_4AL_DA2AA7FCF, Traes_4AL_DA2BA70B1, Traes_4AL_DA4353501, Traes_4AL_DAB6ACB13, Traes_4AL_DAC0EEF77, Traes_4AL_DAE4892A0, Traes_4AL_DC7251461, Traes_4AL_DCB82D1A7, Traes_4AL_DD344FC87, Traes_4AL_DD82A30F7, Traes_4AL_DEBD59C0C, Traes_4AL_DED61AE35, Traes_4AL_DEDDEE2BB, Traes_4AL_DF55853C2, Traes_4AL_DFCF80A9A, Traes_4AL_DFFEABB2B, Traes_4AL_E1B04F03C, Traes_4AL_E1E33D866, Traes_4AL_E1F53CF30, Traes_4AL_E35BCBB0D, Traes_4AL_E38110453,
Traes_4AL_E4358776D, Traes_4AL_E4F5B6754, Traes_4AL_E5490C0D0, Traes_4AL_E56E1B81D, Traes_4AL_E57064EF0, Traes_4AL_E57587E16, Traes_4AL_E6A24D82F, Traes_4AL_E6A4DCF29, Traes_4AL_E6D679339, Traes_4AL_E6E8CCDCA, Traes_4AL_E76E29A33, Traes_4AL_E8D42722D, Traes_4AL_E97C52ABB, Traes_4AL_E9F963D47, Traes_4AL_EAAA8D2DB, Traes_4AL_EAAA8D2DB1, Traes_4AL_EB665C235, Traes_4AL_EBC56E395, Traes_4AL_EDFBD3F2B, Traes_4AL_EE6B9F885, Traes_4AL_EF34E6286, Traes_4AL_F00707FAF, Traes_4AL_F01109F78, Traes_4AL_F04F9FDF5, Traes_4AL_F15D6F5BC,
Traes_4AL_F18648C49, Traes_4AL_F1CD6BBBC, Traes_4AL_F321E08EA, Traes_4AL_F3338D25C, Traes_4AL_F3BA3F9FB, Traes_4AL_F3F9F451F, Traes_4AL_F415BFF34, Traes_4AL_F42D25A94, Traes_4AL_F482AAA88, Traes_4AL_F4838724B, Traes_4AL_F4C83730F, Traes_4AL_F4DF89084, Traes_4AL_F63553192, Traes_4AL_F6BA4F0CE, Traes_4AL_F6C9E9487, Traes_4AL_F7B454B53, Traes_4AL_F853C8660, Traes_4AL_F8F57B293, Traes_4AL_F900D312C, Traes_4AL_F99FCB25F, Traes_4AL_F9A80D06F, Traes_4AL_F9D797AEB, Traes_4AL_FABDF4EDA, Traes_4AL_FB048CAF5, Traes_4AL_FB3CE240C,
Traes_4AL_FB744B2A0, Traes_4AL_FC0B3C3D31, Traes_4AL_FCF107EEE, Traes_4AL_FCF129CB0, Traes_4AL_FCF613DB7, Traes_4AL_FE0AC7213, Traes_4AL_FE94301FD, Traes_4AL_FE9BD9C47, Traes_4AL_FF208A87A, Traes_4AL_FF224CCF6, Traes_4AL_FFFE889F0, Traes_4AS_0194CD713, Traes_4AS_01F25BFF9, Traes_4AS_024E8FAF4, Traes_4AS_0277C0FF7, Traes_4AS_02B607421, Traes_4AS_04E4A0063, Traes_4AS_050F32D60, Traes_4AS_051F2D921, Traes_4AS_056FE69B7, Traes_4AS_063A9B72A, Traes_4AS_07B3AC505, Traes_4AS_0B56CEBD5, Traes_4AS_0C60A899E, Traes_4AS_0C71E39B4,
Traes_4AS_0C9282F0B, Traes_4AS_0D3D9D589, Traes_4AS_0D75149B5, Traes_4AS_0E2735576, Traes_4AS_0EFED1EB9, Traes_4AS_0F1FF4486, Traes_4AS_0FF98225C, Traes_4AS_1183F1AA6, Traes_4AS_11B397C14, Traes_4AS_13777F2D6, Traes_4AS_145927471, Traes_4AS_14FF2A631, Traes_4AS_164F2FC6C, Traes_4AS_167FECEB8, Traes_4AS_16C0B4A9F, Traes_4AS_1798FE6D6, Traes_4AS_184AF3824, Traes_4AS_188F2E3D8, Traes_4AS_18B1C3691, Traes_4AS_18BDC7C68, Traes_4AS_1B92A6B36, Traes_4AS_1C63E8B90, Traes_4AS_1C83197D7, Traes_4AS_1CDA71553, Traes_4AS_2197EE051,
Traes_4AS_21E5D9689, Traes_4AS_23A883CB4, Traes_4AS_25390D773, Traes_4AS_2603E68AF, Traes_4AS_26117D669, Traes_4AS_262C70465, Traes_4AS_2718699A7, Traes_4AS_287BFDB11, Traes_4AS_288A1FAE8, Traes_4AS_292B92C84, Traes_4AS_296775EE4, Traes_4AS_2C38A16A4, Traes_4AS_2CFCD8D62, Traes_4AS_2DCA42965, Traes_4AS_2E261FFBB, Traes_4AS_2F64682D0, Traes_4AS_305AC9BFD, Traes_4AS_30FF4B5C2, Traes_4AS_313DEE428, Traes_4AS_32531972C, Traes_4AS_3255E67D0, Traes_4AS_34BD8D0B1, Traes_4AS_34DFBA49B, Traes_4AS_34FFDFD66, Traes_4AS_352D6953E,
Traes_4AS_357A85716, Traes_4AS_35D130735, Traes_4AS_365CB9111, Traes_4AS_36F749D7B, Traes_4AS_374D8ACD0, Traes_4AS_3883DC244, Traes_4AS_3927F0241, Traes_4AS_3ABF977A1, Traes_4AS_3B6AE8442, Traes_4AS_3EBE9CF13, Traes_4AS_3EF63342E, Traes_4AS_42EF96A71, Traes_4AS_43EACD151, Traes_4AS_43EACD1511, Traes_4AS_45B3A61CD, Traes_4AS_45B416B25, Traes_4AS_45BBB36F9, Traes_4AS_4681DB61B, Traes_4AS_47278913B, Traes_4AS_48684D448, Traes_4AS_48CB85C72, Traes_4AS_4910E9FC0, Traes_4AS_4910E9FC01, Traes_4AS_49B136F0A, Traes_4AS_4A582A66D,
Traes_4AS_4AF02549E, Traes_4AS_4B236E907, Traes_4AS_4B41E8866, Traes_4AS_4BE97C0F4, Traes_4AS_4C193E9D9, Traes_4AS_4C25DF6F4, Traes_4AS_4EB37F546, Traes_4AS_4EFBA88E4, Traes_4AS_4F68E3B6B, Traes_4AS_4F9FF98BC, Traes_4AS_512DDDECB, Traes_4AS_513C1C166, Traes_4AS_519B67360, Traes_4AS_51C01DC16, Traes_4AS_547AD04C7, Traes_4AS_54BF97788, Traes_4AS_553C18F16, Traes_4AS_568959636, Traes_4AS_57A0BC13C, Traes_4AS_5819FF8B5, Traes_4AS_598F6C8F5, Traes_4AS_5A0162DFE, Traes_4AS_5A4EAD2EC, Traes_4AS_5A54B2F30, Traes_4AS_5ACA6A9CF,
Traes_4AS_5C5799ED6, Traes_4AS_5E6DCF0BB, Traes_4AS_5E781B12B, Traes_4AS_5EDE61425, Traes_4AS_5F79508B8, Traes_4AS_60155447D, Traes_4AS_6031C05BC, Traes_4AS_608FEB71B, Traes_4AS_61E4A741D, Traes_4AS_61EEDA259, Traes_4AS_620D02FAE, Traes_4AS_624BF384A, Traes_4AS_631313212, Traes_4AS_636DF8B4C, Traes_4AS_63C75DEA6, Traes_4AS_63DC21A39, Traes_4AS_641F6B847, Traes_4AS_6486B493A, Traes_4AS_65DE6B91A, Traes_4AS_6875248F8, Traes_4AS_6B9C879AF, Traes_4AS_6C1B9424E, Traes_4AS_6C23CE2D6, Traes_4AS_6CCFC48FD, Traes_4AS_6D7CDA716,
Traes_4AS_6DA7ECA49, Traes_4AS_6DCD71C17, Traes_4AS_6DEC20069, Traes_4AS_6EDD5ACF7, Traes_4AS_7018A6800, Traes_4AS_707D51357, Traes_4AS_70DF607CC, Traes_4AS_710B39988, Traes_4AS_72AA3B278, Traes_4AS_72BEF89AC, Traes_4AS_738E30DBD, Traes_4AS_746F9C627, Traes_4AS_7520725F7, Traes_4AS_756F07B6B, Traes_4AS_757B59E3D, Traes_4AS_75B74D224, Traes_4AS_77298075B, Traes_4AS_776375B2E, Traes_4AS_78FDA0991, Traes_4AS_7A955D191, Traes_4AS_7AD877FC8, Traes_4AS_7C2F7C4F6, Traes_4AS_7C350C88F, Traes_4AS_7C72912D0, Traes_4AS_8075D2139,
Traes_4AS_840032657, Traes_4AS_84CE89EBD, Traes_4AS_85A2DD5D9, Traes_4AS_85A9320F4, Traes_4AS_86FF10C36, Traes_4AS_87659C45B, Traes_4AS_89D08AD10, Traes_4AS_8A5A525A5, Traes_4AS_8A64DBE8E, Traes_4AS_8ABAC399B, Traes_4AS_8B0F46382, Traes_4AS_8CA501A4C, Traes_4AS_8D7CEBCE0, Traes_4AS_9089F11EC, Traes_4AS_90C3255FC, Traes_4AS_935B7CF40, Traes_4AS_9450AD3F4, Traes_4AS_965FAB381, Traes_4AS_9662391A9, Traes_4AS_97993EA61, Traes_4AS_98FDE0185, Traes_4AS_9BA0DE49D, Traes_4AS_9BA1217D4, Traes_4AS_9CDA229D8, Traes_4AS_9CE0842A8,
Traes_4AS_9D5CFBF54, Traes_4AS_9D6002759, Traes_4AS_9E75BA67C, Traes_4AS_9FBB8D86B, Traes_4AS_A03AC635D, Traes_4AS_A0CE022D5, Traes_4AS_A113A90A5, Traes_4AS_A18EF31BC, Traes_4AS_A18EF31BC1, Traes_4AS_A18EF31BC2, Traes_4AS_A252F5A9E, Traes_4AS_A258DC62C, Traes_4AS_A2C22CACB, Traes_4AS_A31F05466, Traes_4AS_A50CAB21D, Traes_4AS_A5A15021F, Traes_4AS_A69CCD4FD, Traes_4AS_A775272A4, Traes_4AS_A90476BF2, Traes_4AS_AA04F1754, Traes_4AS_AA3629BB5, Traes_4AS_AA4529E24, Traes_4AS_AB1EE500C, Traes_4AS_AB9088E9B, Traes_4AS_ABC75AC10,
Traes_4AS_AC4E8530D, Traes_4AS_AC5746DFA, Traes_4AS_AC5F94816, Traes_4AS_AE08884BC, Traes_4AS_AE5175DD9, Traes_4AS_B0ACBA1F7, Traes_4AS_B0CD74B2A, Traes_4AS_B131F9A08, Traes_4AS_B1C8CC7AD, Traes_4AS_B1DE7ABF8, Traes_4AS_B3AE0219F, Traes_4AS_B4E9D81C4, Traes_4AS_B51EE7047, Traes_4AS_B523232F0, Traes_4AS_B5988C5A1, Traes_4AS_B5B84B6D1, Traes_4AS_B6FF7C329, Traes_4AS_B7069E02A, Traes_4AS_B95A1C3A1, Traes_4AS_B97A404E2, Traes_4AS_BA12D96BA, Traes_4AS_BAF81FFF7, Traes_4AS_BB6F6B4E9, Traes_4AS_BD5824F0C, Traes_4AS_BD60678B0,
Traes_4AS_BE972A266, Traes_4AS_BE972A2661, Traes_4AS_BF3F2833E, Traes_4AS_BF8C2CD02, Traes_4AS_C09276564, Traes_4AS_C3128922E, Traes_4AS_C318715F9, Traes_4AS_C4001163C, Traes_4AS_C523BA985, Traes_4AS_C59905097, Traes_4AS_C7091C4ED, Traes_4AS_C710FA713, Traes_4AS_C7CBD4A47, Traes_4AS_C8375B5E7, Traes_4AS_C85CACC81, Traes_4AS_C9430F2A2, Traes_4AS_CBBAA0282, Traes_4AS_CDE15123E, Traes_4AS_CFFD00B86, Traes_4AS_D080DDBAA, Traes_4AS_D1FD82A44, Traes_4AS_D21392CCB, Traes_4AS_D24F0F73C, Traes_4AS_D2ABE6C22, Traes_4AS_D34648138,
Traes_4AS_D356C7AB3, Traes_4AS_D4E532FEF, Traes_4AS_D58530D14, Traes_4AS_D5F8B2031, Traes_4AS_D601C6E01, Traes_4AS_D7A91416B, Traes_4AS_D84255A6B, Traes_4AS_D93610E94, Traes_4AS_D9959802D, Traes_4AS_D9BB27735, Traes_4AS_DA5C35199, Traes_4AS_DA5F6C1B9, Traes_4AS_DA6382E64, Traes_4AS_DABAE8865, Traes_4AS_DAC5B30A3, Traes_4AS_DAD8FB0D2, Traes_4AS_DAF07B951, Traes_4AS_DC6504579, Traes_4AS_DD03900CB, Traes_4AS_DE6DD58CC, Traes_4AS_DEA73AA82, Traes_4AS_DF85CBD39, Traes_4AS_DFCF6A7CB, Traes_4AS_DFF6F3779, Traes_4AS_E0CF070BC,
Traes_4AS_E20BDE652, Traes_4AS_E2D1D9E5D, Traes_4AS_E3238CBB7, Traes_4AS_E41A94443, Traes_4AS_E4402765A, Traes_4AS_E459380C5, Traes_4AS_E4F5B6754, Traes_4AS_E54C88DDB, Traes_4AS_E58FD55B5, Traes_4AS_E60095431, Traes_4AS_E6FAE6933, Traes_4AS_E6FAE69331, Traes_4AS_E762593AD1, Traes_4AS_E8F020056, Traes_4AS_E9BA8992D, Traes_4AS_EA15000ED, Traes_4AS_EA69372B7, Traes_4AS_EB18E9A3D, Traes_4AS_EBCEE40E9, Traes_4AS_EE596A3D1, Traes_4AS_EECF41BA4, Traes_4AS_EF5C93EB5, Traes_4AS_F0BE29CA6, Traes_4AS_F0F7FAD24, Traes_4AS_F11702AE2,
Traes_4AS_F128173A9, Traes_4AS_F1B3DEB2E, Traes_4AS_F2525DB4F, Traes_4AS_F28333B821, Traes_4AS_F40BF689C, Traes_4AS_F4DBC3784, Traes_4AS_F9719EBBA, Traes_4AS_FA4BBDBF9, Traes_4AS_FA7E65184, Traes_4AS_FACA1EB6C, Traes_4AS_FBBB407B9, Traes_4AS_FC5C0BA81, Traes_4AS_FF5C27E0A, Traes_4AS_FFF42DB17, Traes_4AS_FFF556D41, Traes_4BL_003FD0FCD, Traes_4BL_011308A76, Traes_4BL_01F5BF05A, Traes_4BL_020781558, Traes_4BL_02A0E48EF, Traes_4BL_035616BA0, Traes_4BL_03873D07C, Traes_4BL_03B8EA3BF, Traes_4BL_03EF0DD06, Traes_4BL_0505D3FAF,
Traes_4BL_068206930, Traes_4BL_07CA05030, Traes_4BL_08FDAB28D, Traes_4BL_0940FC4BA, Traes_4BL_097C26EB0, Traes_4BL_097D9E8A8, Traes_4BL_09E3B1683, Traes_4BL_0A1EC345C, Traes_4BL_0A390C78D, Traes_4BL_0C0D8BFBC, Traes_4BL_0C0D8BFBC1, Traes_4BL_0C4C3101C, Traes_4BL_0C7FECAE9, Traes_4BL_0DE363839, Traes_4BL_0E308269D, Traes_4BL_0E93AFC51, Traes_4BL_0ED171DF5, Traes_4BL_0F8D63879, Traes_4BL_1023F327B, Traes_4BL_1045C3C7E, Traes_4BL_10608C067, Traes_4BL_11DA44378, Traes_4BL_121EFC9C6, Traes_4BL_12628E523, Traes_4BL_128C0A541,
Traes_4BL_1302124FD, Traes_4BL_1308F76BA, Traes_4BL_133E8FFC2, Traes_4BL_1348CA8CC, Traes_4BL_1368C9146, Traes_4BL_14360BF32, Traes_4BL_14DF11A72, Traes_4BL_15527602D, Traes_4BL_15F760668, Traes_4BL_160018698, Traes_4BL_178D6FFF1, Traes_4BL_17AAFD336, Traes_4BL_188A551F7, Traes_4BL_18F96F08A, Traes_4BL_196BA9EF5, Traes_4BL_1A59E90E2, Traes_4BL_1AEF3DFE6, Traes_4BL_1B010975C, Traes_4BL_1B010975C1, Traes_4BL_1B956BDC2, Traes_4BL_1BE7F5B91, Traes_4BL_1C2617C3B, Traes_4BL_1C4500370, Traes_4BL_1C570A289, Traes_4BL_1F024A570,
Traes_4BL_1F987A024, Traes_4BL_1F987A0241, Traes_4BL_20E1038D7, Traes_4BL_21CD1442B, Traes_4BL_22E16A8FD, Traes_4BL_23840A326, Traes_4BL_25D9AC225, Traes_4BL_262C70465, Traes_4BL_2646092A1, Traes_4BL_265DBC64A, Traes_4BL_27330C1B8, Traes_4BL_27C4C72DE, Traes_4BL_285799134, Traes_4BL_2909317CC, Traes_4BL_2912E725F, Traes_4BL_29CEC61CF, Traes_4BL_29D288B35, Traes_4BL_29D5AAF91, Traes_4BL_29D8171E0, Traes_4BL_2A6E13B92, Traes_4BL_2B17F465A, Traes_4BL_2B69C3037, Traes_4BL_2BF8B1666, Traes_4BL_2C38E2846, Traes_4BL_2CEFDE904,
Traes_4BL_2D0FA827C1, Traes_4BL_2D34597CF, Traes_4BL_2D539E6C4, Traes_4BL_2DCE41036, Traes_4BL_2E7B3FC9C, Traes_4BL_2EA94D721, Traes_4BL_30200D1CC, Traes_4BL_31B72C99A, Traes_4BL_32B32AE25, Traes_4BL_32EBCEABB, Traes_4BL_335FA152B, Traes_4BL_33B99AAA6, Traes_4BL_34AD21A20, Traes_4BL_34C9568C8, Traes_4BL_36E9AB388, Traes_4BL_3789B0D1F, Traes_4BL_3815E449F, Traes_4BL_389DABB9B, Traes_4BL_39AE2989D, Traes_4BL_39B08F4B9, Traes_4BL_39BDB67AA, Traes_4BL_39D269E13, Traes_4BL_3A45CB9E1, Traes_4BL_3A8D63A20, Traes_4BL_3AA55AD10
